AMP biosynthesis via de novo pathway in Sparassis crispa

Class: Purine metabolism. Proteins placed by automatic annotation (unreviewed entries).

Sub-pathway: AMP from IMP
Step 1 of 2: adenylosuccinate synthase (EC 6.3.4.4). Genes: SCP_0400270 (A0A401GHI8)
  IMP + L-aspartate + GTP = N(6)-(1,2-dicarboxyethyl)-AMP + GDP + phosphate + 2 H(+) [RHEA:15753]
Step 2 of 2: adenylosuccinate lyase (EC 4.3.2.2). Genes: SCP_1002580 (A0A401GXU0)
  N(6)-(1,2-dicarboxyethyl)-AMP = fumarate + AMP [RHEA:16853]
  (2S)-2-[5-amino-1-(5-phospho-beta-D-ribosyl)imidazole-4-carboxamido]succinate = 5-amino-1-(5-phospho-beta-D-ribosyl)imidazole-4-carboxamide + fumarate [RHEA:23920]
